Phytohormone action > auxin > conjugation and degradation > indole-3-acetic acid-amido synthetase
Triticum aestivum, MapMan bin assignment (PLAZA 5.0)

Identifier: 11.2.3.1
Parent bin: Phytohormone action > auxin > conjugation and degradation

Genes assigned to this bin (13):
LOC123079402, LOC123138580, LOC123062270, LOC123182515, LOC123067590, LOC123188079, LOC123052217, LOC123040847, LOC123071030, LOC123079273, LOC123061448, LOC123044352, LOC123062159
